Clusters of the STRING functional association network
Organism: Felis catus

glycerol-3-phosphate O-acyltransferase activity, and glycerol-3-phosphate catabolic process: GPD1L, GPD1, GPAT2, GPAT4, GPAT3, GPAM
Phosphatidate cytidylyltransferase, and CDP-alcohol phosphatidyltransferase, transmembrane domain: CDIPT, CDS2, CDS1, CRLS1, PGS1
Mixed, incl. Triglyceride catabolism, and Resistin: GALNT15, PNPLA5, UCP1, AGPAT2, ADIPOQ, PLIN5, BSCL2, FABP2, FABP1, FABP4, GPR1, DIO1, FABP3, ADIPOR2, TMEM26, DIO2, RETNLB, CIDEC, PLIN1, RETN, RARRES2, CIDEA, FABP5, FABP6, PRDM16, ENSFCAP00000057338, FABP7, PLIN2
Mixed, incl. Triglyceride catabolism, and Thyroxine 5-deiodinase activity: PNPLA5, UCP1, AGPAT2, PLIN5, BSCL2, FABP2, FABP1, FABP4, DIO1, FABP3, TMEM26, DIO2, CIDEC, PLIN1, CIDEA, FABP5, FABP6, PRDM16, ENSFCAP00000057338, FABP7, PLIN2
Triglyceride catabolism, and Perilipin: PNPLA5, AGPAT2, PLIN5, BSCL2, FABP2, FABP1, FABP4, FABP3, CIDEC, PLIN1, FABP5, FABP6, ENSFCAP00000057338, FABP7, PLIN2
Perilipin, and 1-acyl-sn-glycerol-3-phosphate acyltransferase: AGPAT2, PLIN5, BSCL2, CIDEC, PLIN1, PLIN2
Intracellular lipid binding protein: FABP2, FABP1, FABP4, FABP5, FABP6
Mixed, incl. Thyroxine 5-deiodinase activity, and Oxidative phosphorylation uncoupler activity: UCP1, DIO1, TMEM26, DIO2, CIDEA, PRDM16
Adipokinetic hormone receptor activity, and Resistin: ADIPOQ, GPR1, ADIPOR2, RETN, RARRES2
Icosanoid biosynthetic process, and Icosanoid receptor activity: PTGDS, AAMP, HPGD, TBXA2R, PTGES2, GM2A, ALOX5, LTC4S, PTGS2, CYSLTR1, LTB4R, PTGFR, ALOX5AP, PTGIS, PTGES, PTGDR, TMEM179, HPGDS, LTA4H, PTGDR2, MRRF, TBXAS1, ZNF41, CYSLTR2
Icosanoid biosynthetic process, and Leukotriene receptors: PTGDS, HPGD, PTGES2, GM2A, ALOX5, LTC4S, PTGS2, CYSLTR1, LTB4R, PTGFR, ALOX5AP, PTGIS, PTGES, TMEM179, HPGDS, LTA4H, MRRF, TBXAS1, CYSLTR2
Synthesis of Prostaglandins (PG) and Thromboxanes (TX), and Prostaglandin receptor activity: PTGDS, HPGD, PTGES2, GM2A, PTGS2, PTGFR, PTGIS, PTGES, TMEM179, HPGDS, MRRF, TBXAS1
Prostanoid biosynthetic process: PTGES2, PTGS2, PTGIS, PTGES, MRRF, TBXAS1
Synthesis of Lipoxins (LX), and Leukotriene receptor activity: ALOX5, LTC4S, CYSLTR1, ALOX5AP, LTA4H, CYSLTR2
Prostaglandin D receptor activity, and Prostanoid receptor: AAMP, TBXA2R, PTGDR, PTGDR2, ZNF41
Sphingolipid metabolism, and Serine C-palmitoyltransferase complex: DEGS1, GBA, KDM8, SGPL1, ISM2, ACER2, BARX2, SPTLC1, NEU4, SPHK1, SMPD2, CERK, DGAT2L6, CERS3, NSMAF, CERS5, ARSA, TMEM79, GBA2, SPTSSB, SGMS1, ASAH1, ENPP7, SLC25A3, UGT8, LOC101091244, DEGS2, SMPD1, ORMDL3, SGPP2, ASAH2, SPTLC3, SGMS2, NEU3, TUFT1, NEU2, HDGFL3, GAL3ST1, ORMDL2, SPTSSA, SPHK2, ENSFCAP00000044359, CERS6, CHIC2, ACER1, CERS2, C2CD4B, GALC, SLC38A10, SGPP1, KDSR, DNASE1L2, LINS1, CERS4, SPTLC2, GDPD5, ACER3, SMPD3
Sphingolipid metabolism: DEGS1, GBA, SGPL1, ISM2, ACER2, SPTLC1, NEU4, SPHK1, SMPD2, CERK, CERS3, NSMAF, CERS5, ARSA, GBA2, SPTSSB, SGMS1, ASAH1, ENPP7, UGT8, LOC101091244, DEGS2, SMPD1, ORMDL3, SGPP2, ASAH2, SPTLC3, SGMS2, NEU3, NEU2, GAL3ST1, ORMDL2, SPTSSA, SPHK2, ENSFCAP00000044359, CERS6, CERS2, GALC, SGPP1, KDSR, CERS4, SPTLC2, SMPD3
Sphingolipid metabolism: DEGS1, GBA, SGPL1, ACER2, NEU4, SPHK1, SMPD2, CERK, CERS3, NSMAF, CERS5, ARSA, GBA2, SGMS1, ASAH1, ENPP7, UGT8, LOC101091244, DEGS2, SMPD1, SGPP2, ASAH2, SGMS2, NEU3, NEU2, GAL3ST1, SPHK2, CERS6, CERS2, GALC, SGPP1, CERS4, SMPD3
Sphingolipid metabolism: DEGS1, GBA, SGPL1, ACER2, SPHK1, CERK, CERS3, CERS5, GBA2, SGMS1, ASAH1, ENPP7, LOC101091244, DEGS2, SMPD1, SGPP2, ASAH2, SGMS2, SPHK2, CERS6, CERS2, SGPP1, CERS4, SMPD3
Mixed, incl. Deubiquitinase activator activity, and Regulation of locomotion involved in locomotory behavior: WDR20, WDR48, USP1, ENSFCAP00000028934, USP12
Sphingolipid metabolism: DEGS1, GBA, ACER2, CERK, CERS5, GBA2, SGMS1, ASAH1, DEGS2, SMPD1, ASAH2, SGMS2, CERS6, CERS2, CERS4, SMPD3
Sphingolipid metabolism: DEGS1, ACER2, CERK, SGMS1, DEGS2, SMPD1, SGMS2, CERS6, CERS2, CERS4, SMPD3
Mixed, incl. Ceramide kinase activity, and Termination of signal transduction: ACER2, CERK, SGMS1, SMPD1, CERS2
Sphingolipid metabolism, and Acid ceramidase-like: GBA, CERS5, GBA2, ASAH1, ASAH2
Sphinganine kinase activity, and sphingosine-1-phosphate phosphatase activity: SGPL1, SPHK1, SGPP2, SPHK2, SGPP1
Sialidase, and Galactolipid metabolic process: NEU4, ARSA, UGT8, NEU2, GALC
Serine C-palmitoyltransferase complex: SPTLC1, ORMDL3, SPTLC3, SPTSSA, KDSR, SPTLC2
Mixed, incl. Ceramidase, and Golgin subfamily A member 7/ERF4: KDM8, DGAT2L6, TMEM79, SLC25A3, TUFT1, HDGFL3, CHIC2, ACER1, SLC38A10, DNASE1L2
Mixed, incl. Golgin subfamily A member 7/ERF4, and Regulation of neutrophil mediated cytotoxicity: TUFT1, HDGFL3, CHIC2, SLC38A10, DNASE1L2
Mixed, incl. TMEPAI family, and Adhesion-associated domain present in MUC4 and other proteins: ISM1, FKBPL, LDLRAD4, ZNF24, ARHGAP18
Mixed, incl. Magnesium transporter NIPA, and Establishment of skin barrier: PNPLA1, ABCA12, CCDC190, ALOXE3, CYP4F22, LIPN, SDR9C7, NIPA2, NIPAL4, ABHD5, KLHDC9, SLC27A4
Mixed, incl. Alpha/beta hydrolase family, and Eicosanoids: PNPLA1, CYP4F22, LIPN, NIPAL4, ABHD5
Mixed, incl. DNA/DNA annealing activity, and DNA primase activity: ERCC6L2, SPIDR, RECQL, RFWD3, PRIMPOL, RADX, ZRANB3, CYREN, HMCES, WRNIP1, SMARCAL1
Mixed, incl. ATP-dependent DNA/DNA annealing activity, and DNA primase activity: RFWD3, PRIMPOL, RADX, ZRANB3, HMCES, SMARCAL1
Mostly uncharacterized, incl. Polyketide synthase, enoylreductase domain, and Ataxin-7-like protein 3B: URB1, SCML4, ZADH2, BEND3, SERAC1, ODF3L1, TMEM104, SOBP, TIAL1, CRYZL1, LOC101091387, CGGBP1, SCAF8, ATXN7L3B, TULP4, TMEM196, URB2, DNAJC30, TMEM242, DHRS2, SHISA5, ANTKMT, CHRDL1, OXLD1, MAP9, SSC5D, LOC101098145, CEMIP, SMIM26, RTN4IP1
Mostly uncharacterized, incl. Ataxin-7-like protein 3B, and Carbonyl reductase (NADPH) activity: URB1, ZADH2, SERAC1, ODF3L1, TMEM104, TIAL1, CRYZL1, LOC101091387, CGGBP1, SCAF8, ATXN7L3B, TULP4, TMEM196, URB2, DNAJC30, TMEM242, DHRS2, ANTKMT, CHRDL1, OXLD1, SSC5D, LOC101098145, CEMIP, SMIM26
Mixed, incl. Ataxin-7-like protein 3B, and Polyketide synthase, enoylreductase domain: URB1, ZADH2, SERAC1, ODF3L1, TIAL1, CRYZL1, LOC101091387, CGGBP1, SCAF8, ATXN7L3B, TULP4, TMEM196, URB2, DNAJC30, TMEM242
Mixed, incl. Ataxin-7-like protein 3B, and protein-RNA adaptor activity: URB1, TIAL1, CGGBP1, ATXN7L3B, URB2
Mixed, incl. Phosphatidylglycerol acyl-chain remodeling, and Negative regulation of DNA-templated transcription, termination: ZADH2, SERAC1, CRYZL1, SCAF8, TULP4, TMEM242
Mixed, incl. Oxidoreductase-like, N-terminal, and N-lysine methyltransferase FAM173A/B: TMEM104, ANTKMT, OXLD1, LOC101098145, SMIM26
